16S rRNA modification in Klebsiella pneumoniae sub pneumoniae MGH 78578 ATCC 700721

Genome GCF_000016305.1 (Gammaproteobacteria); 11 of 16 orthologous groups present.

- RsmA, 16S rRNA A1518 and A1519 N6-dimethyltransferase RsmA/KsgA/DIM1 (COG0030; EC 2.1.1.182): KPN_RS00255 (WP_002888324.1, 273 aa)
  adenosine(1518)/adenosine(1519) in 16S rRNA + 4 S-adenosyl-L-methionine = N(6)-dimethyladenosine(1518)/N(6)-dimethyladenosine(1519) in 16S rRNA + 4 S-adenosyl-L-homocysteine + 4 H(+)
- RsmB, 16S rRNA C967 or C1407 C5-methylase, RsmB/RsmF family (COG0144; EC 2.1.1.176): KPN_RS12680 (WP_004148845.1, 477 aa), KPN_RS19955 (WP_015959078.1, 431 aa)
  cytidine(967) in 16S rRNA + S-adenosyl-L-methionine = 5-methylcytidine(967) in 16S rRNA + S-adenosyl-L-homocysteine + H(+)
- RsmC, 16S rRNA G1207 or 23S rRNA G1835 methylase RsmC/RlmG (COG2813; EC 2.1.1.172;EC 2.1.1.174): KPN_RS19025 (WP_002917887.1, 376 aa), KPN_RS26045 (WP_004177499.1, 342 aa)
  guanosine(1207) in 16S rRNA + S-adenosyl-L-methionine = N(2)-methylguanosine(1207) in 16S rRNA + S-adenosyl-L-homocysteine + H(+); guanosine(1835) in 23S rRNA + S-adenosyl-L-methionine = N(2)-methylguanosine(1835) in 23S rRNA + S-adenosyl-L-homocysteine + H(+)
- RsmD, 16S rRNA G966 N2-methylase RsmD (COG0742; EC 2.1.1.171): KPN_RS20700 (WP_015959105.1, 198 aa)
  guanosine(966) in 16S rRNA + S-adenosyl-L-methionine = N(2)-methylguanosine(966) in 16S rRNA + S-adenosyl-L-homocysteine + H(+)
- RsmE, 16S rRNA U1498 N3-methylase RsmE (COG1385; EC 2.1.1.193): KPN_RS18115 (WP_015958971.1, 243 aa)
  uridine(1498) in 16S rRNA + S-adenosyl-L-methionine = N(3)-methyluridine(1498) in 16S rRNA + S-adenosyl-L-homocysteine + H(+)
- RsmG, 16S rRNA G527 N7-methylase RsmG (COG0357; EC 2.1.1.170): KPN_RS22365 (WP_004151554.1, 207 aa)
  guanosine(527) in 16S rRNA + S-adenosyl-L-methionine = N(7)-methylguanosine(527) in 16S rRNA + S-adenosyl-L-homocysteine
- RmsH, 16S rRNA C1402 N4-methylase RsmH (COG0275; EC 2.1.1.199): KPN_RS00465 (WP_002888547.1, 313 aa)
  cytidine(1402) in 16S rRNA + S-adenosyl-L-methionine = N(4)-methylcytidine(1402) in 16S rRNA + S-adenosyl-L-homocysteine + H(+)
- RsmI, 16S rRNA C1402 (ribose-2'-O) methylase RsmI (COG0313; EC 2.1.1.198): KPN_RS19260 (WP_015959049.1, 287 aa)
  cytidine(1402) in 16S rRNA + S-adenosyl-L-methionine = 2'-O-methylcytidine(1402) in 16S rRNA + S-adenosyl-L-homocysteine + H(+)
- RimM, 16S rRNA maturation factor RimM (COG0806): KPN_RS15725 (WP_004150977.1, 182 aa)
- RsuA, 16S rRNA U516 or 23S rRNA U2605 pseudouridylate synthase RsuA (COG1187; EC 5.4.99.19): KPN_RS06110 (WP_004150801.1, 216 aa), KPN_RS06775 (WP_002901746.1, 300 aa), KPN_RS14060 (WP_002912977.1, 239 aa), KPN_RS23735 (WP_002884619.1, 291 aa)
  uridine(516) in 16S rRNA = pseudouridine(516) in 16S rRNA
- RlmE, 16S rRNA U1369 methylase RlmE/FtsJ (COG0293): KPN_RS19445 (WP_002918373.1, 209 aa)
Not found in this genome: IMP4 (COG2136), Nop10 (COG2260), YbeY (COG0319), Tsr3 (COG2042), GAR1 (COG3277)
